Glycerol degradation via glycerol kinase pathway in Rhodovulum steppense

Class: Polyol metabolism. Proteins placed by automatic annotation (unreviewed entries).

Sub-pathway: sn-glycerol 3-phosphate from glycerol
Step 1 of 1: glycerol kinase (EC 2.7.1.30). Genes: glpK (EV216_101135, A0A4V2R5E5)
  glycerol + ATP = sn-glycerol 3-phosphate + ADP + H(+) [RHEA:21644]
